EMBL GEMs Kocuria kristinae NBRC 15354: Murein Biosynthesis
Organism: Kocuria kristinae NBRC 15354
11 reactions and 5 genes.
The model file names no subsystems; reactions are grouped by the subsystem or pathway that their identifiers have in BiGG, VMH, KEGG or MetaCyc, so a group may be only a fragment of its pathway.

1. N-Acetylneuraminate pyruvate-lyase (ACNPLYS), EC 2.5.1.56
   N-Acetyl-D-mannosamine + H2O + Phosphoenolpyruvate -> N-Acetylneuraminate + Phosphate  (cytosol)
   Genes: WP_055684339.1

2. Murein D,D-carboxypeptidase (murein5p3p) (periplasm) (MDDCP5pp), EC 3.4.16.4
   H2O + Two linked disacharide pentapeptide and tripeptide murein units (uncrosslinked, middle of chain) -> D-Alanine + Two linked disacharide tetrapeptide and tripeptide murein units (uncrosslinked, middle of chain)  (periplasm)
   Genes: dacB

3. Murein polymerizing transglycosylase (MPTG)
   2 Undecaprenyl-diphospho-N-acetylmuramoyl-(N-acetylglucosamine)-L-ala-D-glu-meso-2,6-diaminopimeloyl-D-ala-D-ala [cytosol] -> 2 H+ [cytosol] + 2 Undecaprenyl diphosphate [cytosol] + Two linked disacharide pentapeptide murein units (uncrosslinked, middle of chain) [periplasm]
   Genes: WP_058731150.1 or (murJ and WP_058731150.1)

4. Murein crosslinking transpeptidase 1A:(A2pm->D-ala) (periplasm) (MCTP1App)
   Two linked disacharide pentapeptide murein units (uncrosslinked, middle of chain) -> D-Alanine + Two disacharide linked murein units, pentapeptide crosslinked tetrapeptide (A2pm->D-ala) (middle of chain)  (periplasm)
   Genes: WP_058731150.1 or WP_061225189.1

5. Murein D,D-carboxypeptidase (murein5px4p) (periplasm) (MDDCP1pp), EC 3.4.16.4
   H2O + Two disacharide linked murein units, pentapeptide crosslinked tetrapeptide (A2pm->D-ala) (middle of chain) -> D-Alanine + Two disacharide linked murein units, tetrapeptide corsslinked tetrapeptide (A2pm->D-ala) (middle of chain)  (periplasm)
   Genes: dacB

6. Murein crosslinking transpeptidase 1B:(A2pm->A2pm) (periplasm) (MCTP1Bpp)
   Two linked disacharide pentapeptide murein units (uncrosslinked, middle of chain) -> D-Alanyl-D-alanine + Two disacharide linked murein units, pentapeptide corsslinked tripeptide (A2pm->A2pm) (middle of chain)  (periplasm)
   Genes: WP_058731150.1 or WP_061225189.1

7. Murein D,D-carboxypeptidase (murein5p5p) (periplasm) (MDDCP3pp), EC 3.4.16.4
   H2O + Two linked disacharide pentapeptide murein units (uncrosslinked, middle of chain) -> D-Alanine + Two linked disacharide pentapeptide and tetrapeptide murein units (uncrosslinked, middle of chain)  (periplasm)
   Genes: dacB

8. Murein D,D-carboxypeptidase (murein5p4p) (periplasm) (MDDCP4pp), EC 3.4.16.4
   H2O + Two linked disacharide pentapeptide and tetrapeptide murein units (uncrosslinked, middle of chain) -> D-Alanine + Two linked disacharide tetrapeptide murein units (uncrosslinked, middle of chain)  (periplasm)
   Genes: dacB

9. Murein polymerizing transglycosylase 2 (three linked units) (MPTG2)
   Undecaprenyl-diphospho-N-acetylmuramoyl-(N-acetylglucosamine)-L-ala-D-glu-meso-2,6-diaminopimeloyl-D-ala-D-ala [cytosol] + Two linked disacharide pentapeptide murein units (uncrosslinked, middle of chain) [periplasm] -> H+ [cytosol] + Undecaprenyl diphosphate [cytosol] + Three linked disacharide pentapeptide murein units (uncrosslinked, middle of chain) [periplasm]
   Genes: WP_058731150.1 or (murJ and WP_058731150.1)

10. Murein crosslinking transpeptidase 1A:(A2pm->D-ala) (periplasm) (MCTP2App)
   Three linked disacharide pentapeptide murein units (uncrosslinked, middle of chain) -> 2 D-Alanine + Three disacharide linked murein units (pentapeptide crosslinked tetrapeptide (A2pm->D-ala) tetrapeptide corsslinked tetrapeptide (A2pm->D-ala)) (middle of chain)  (periplasm)
   Genes: WP_058731150.1 or WP_061225189.1

11. Murein D,D-carboxypeptidase (murein5px4px4p) (periplasm) (MDDCP2pp), EC 3.4.16.4
   H2O + Three disacharide linked murein units (pentapeptide crosslinked tetrapeptide (A2pm->D-ala) tetrapeptide corsslinked tetrapeptide (A2pm->D-ala)) (middle of chain) -> D-Alanine + Three disacharide linked murein units (tetrapeptide crosslinked tetrapeptide (A2pm->D-ala) & tetrapeptide corsslinked tetrapeptide (A2pm->D-ala)) (middle of chain)  (periplasm)
   Genes: dacB